A KEGG organism pathway
Organism: Acanthopagrus latus (yellowfin seabream) (Eukaryotes > Animals > Fishes > other Teleostei)
Projected from a reference pathway through KEGG orthologs, so not all of it need apply to this organism.

Interactions and regulation (reference wiring, genes placed by orthology)
  lamc3 group (lamc3, lamb4, lama1, lama2, lama5, lama4, lamb1a, lamb1b, lamb2l, lamb2, lamc1, lamc2, 119011453 [LAMA3_5], 119021750 [LAMB3]) activates the complex of itgb1a/119008997 [ITGB1]/119011166 [ITGB1] + itga3b/119014782 [ITGA3].
  vcam1b activates the complex of itga9 + itgb1a/119008997 [ITGB1]/119011166 [ITGB1].
  fn1b/fn1a activates the complex of itgb1a/119008997 [ITGB1]/119011166 [ITGB1] + itga5/119021715 [ITGA5].
  fn1b/fn1a activates the complex of itgav + itgb1a/119008997 [ITGB1]/119011166 [ITGB1].
  col1a1b group (col1a1b, col1a1a, col1a2, col2a1b, col2a1a, col4a2, col4a1, col4a6, col4a5, col4a3, col4a4, col6a4a, col6a2, col6a1, col6a3, col9a2, col9a3, col9a1a, 119011108 [COL4A], 119011109 [COL4A], 119006178 [COL6A], 119022394 [COL6A], 119025593 [COL6A], 119016840 [COL9A], 119033439 [COL9A]) activates the complex of itgb1a/119008997 [ITGB1]/119011166 [ITGB1] + itga1.
  lamc3 group activates the complex of itgb1a/119008997 [ITGB1]/119011166 [ITGB1] + itga1.
  col1a1b group activates the complex of itga2.2 + itgb1a/119008997 [ITGB1]/119011166 [ITGB1].
  lamc3 group activates the complex of itga2.2 + itgb1a/119008997 [ITGB1]/119011166 [ITGB1].
  chad activates the complex of itga2.2 + itgb1a/119008997 [ITGB1]/119011166 [ITGB1].
  reln activates the complex of itgb1a/119008997 [ITGB1]/119011166 [ITGB1] + itga3b/119014782 [ITGA3].
  thbs3a group (thbs3a, thbs4a, thbs4b, thbs2a, thbs1b, 119009246 [THBS2S], 119028494 [THBS2S], 119004792 [THBS1]) activates the complex of itgb1a/119008997 [ITGB1]/119011166 [ITGB1] + itga3b/119014782 [ITGA3].
  lamc3 group activates the complex of itgb1a/119008997 [ITGB1]/119011166 [ITGB1] + itga6b/itga6a/119007073 [ITGA6].
  tnxba group (tnxba, tnn, tnr, tnc, zmp:0000000846, 119017001 [TN], 119027860 [TN]) activates the complex of itga9 + itgb1a/119008997 [ITGB1]/119011166 [ITGB1].
  vcam1b activates the complex of itgb1a/119008997 [ITGB1]/119011166 [ITGB1] + itga4.
  119019512 [C3] group (119019512 [C3], 119021043 [C3], 119021685 [C3], 119028201 [C3]) activates the complex of 119010002 [ITGAM]/119010003 [ITGAM] + itgb2.
  fga/fgb/fgg activates the complex of 119010002 [ITGAM]/119010003 [ITGAM] + itgb2.
  fn1b/fn1a activates the complex of itga8 + itgb1a/119008997 [ITGB1]/119011166 [ITGB1].
  vtna/vtnb activates the complex of itga8 + itgb1a/119008997 [ITGB1]/119011166 [ITGB1].
  tnxba group activates the complex of itga8 + itgb1a/119008997 [ITGB1]/119011166 [ITGB1].
  fbn1 activates the complex of itgb1a/119008997 [ITGB1]/119011166 [ITGB1] + itga5/119021715 [ITGA5].
  thbs3a group activates the complex of itgb1a/119008997 [ITGB1]/119011166 [ITGB1] + itga5/119021715 [ITGA5].
  vtna/vtnb activates the complex of itgav + itgb1a/119008997 [ITGB1]/119011166 [ITGB1].
  vtna/vtnb activates the complex of itgav + itgb3b/itgb3a.
  fn1b/fn1a activates the complex of itgav + itgb3b/itgb3a.
  vwf activates the complex of itgav + itgb3b/itgb3a.
  col1a1b group activates the complex of itga10 + itgb1a/119008997 [ITGB1]/119011166 [ITGB1].
  col1a1b group activates the complex of itga11a + itgb1a/119008997 [ITGB1]/119011166 [ITGB1].
  lamc3 group activates the complex of itgb1a/119008997 [ITGB1]/119011166 [ITGB1] + itga7.
  lamc3 group activates the complex of itga6b/itga6a/119007073 [ITGA6] + itgb4.
  fn1b/fn1a activates itga4.
  fn1b/fn1a activates the complex of itgb1a/119008997 [ITGB1]/119011166 [ITGB1] + itga4.
  thbs3a group activates the complex of itgb1a/119008997 [ITGB1]/119011166 [ITGB1] + itga4.
  vcam1b activates itga4.
  119019512 [C3] group activates itgb2.
  fga/fgb/fgg activates itgb2.
  vcam1b activates itgb2.
  fga/fgb/fgg activates itgb2.
  The complex of npnta/119026754 [NPNT] + frem2b group (frem2b, frem1a, frem1b, 119031896 [FREM1_2]) + fras1 activates the complex of itga8 + itgb1a/119008997 [ITGB1]/119011166 [ITGB1].
  fn1b/fn1a activates the complex of itga2b + itgb3b/itgb3a.
  vwf activates the complex of itga2b + itgb3b/itgb3a.
  thbs3a group activates the complex of itga2b + itgb3b/itgb3a.
  fga/fgb/fgg activates the complex of itga2b + itgb3b/itgb3a.
  thbs3a group activates the complex of itgav + itgb3b/itgb3a.
  vtna/vtnb activates the complex of itgav + itgb5.
  fga/fgb/fgg activates the complex of itgav + itgb3b/itgb3a.
  tgfb1a activates the complex of itgav + itgb5.
  fn1b/fn1a activates itgb2.
  vtna/vtnb activates the complex of itga2b + itgb3b/itgb3a.
  fn1b/fn1a activates the complex of itgb6 + itgav.
  tnxba group activates the complex of itgb6 + itgav.
  fn1b/fn1a activates the complex of itgb8 + itgav.
  tgfb1a activates the complex of itgb6 + itgav.
  tgfb1a activates the complex of itgb8 + itgav.
  chad group (lamc3, chad, col1a1b, col1a1a, col1a2, col2a1b, col2a1a, col4a2, col4a1, col4a6, col4a5, col4a3, col4a4, col6a4a, col6a2, col6a1, col6a3, col9a2, col9a3, col9a1a, thbs3a, thbs4a, thbs4b, thbs2a, frem2b, frem1a, frem1b, fbn1, fga, fgb, fgg, lamb4, fn1b, fn1a, npnta, lama1, lama2, tnxba, tnn, tnr, tnc, zmp:0000000846, lama5, lama4, lamb1a, lamb1b, lamb2l, lamb2, lamc1, lamc2, reln, tgfb1a, thbs1b, vcam1b, vtna, vtnb, vwf, fras1, 119011108 [COL4A], 119011109 [COL4A], 119006178 [COL6A], 119022394 [COL6A], 119025593 [COL6A], 119016840 [COL9A], 119033439 [COL9A], 119009246 [THBS2S], 119028494 [THBS2S], 119031896 [FREM1_2], 119026754 [NPNT], 119017001 [TN], 119027860 [TN], 119011453 [LAMA3_5], 119021750 [LAMB3], 119004792 [THBS1], 119019512 [C3], 119021043 [C3], 119021685 [C3], 119028201 [C3], 119023855 [CDH1], 119033129 [CDH1]) activates the complex of itgb1a group (itgb1a, itgb2, itgb3b, itgb3a, itgb4, itgb5, itgb6, itgb8, 119008997 [ITGB1], 119011166 [ITGB1]) + itga11a group (itga11a, itga6b, itga6a, itga1, itga2.2, itga2b, itga3b, itga4, itga5, itga7, itga9, zmp:0000001082, itgav, itga10, itga8, 119007073 [ITGA6], 119014782 [ITGA3], 119021715 [ITGA5], 119011524 [ITGAL], 119010002 [ITGAM], 119010003 [ITGAM]).
  The complex of itgb1a group + itga11a group activates flna/flnba, tln2a/tln2b/tln1, 119009853 [VCL]/119033678 [VCL], pxnb/119021403 [PXN]/119021404 [PXN], actn4/actn1, fermt2/fermt1/fermt3b, the complex of parvb/parvg/parvaa + lims2/119018213 [LIMS1_2] + ilk/119005623 [ILK], ptk2aa/119005547 [PTK2] and src/119020663 [SRC].
  pxnb/119021403 [PXN]/119021404 [PXN] activates actb1/actb2/119020270 [ACTB_G1].
  119009853 [VCL]/119033678 [VCL] activates actb1/actb2/119020270 [ACTB_G1].
  tln2a/tln2b/tln1 activates actb1/actb2/119020270 [ACTB_G1].
  flna/flnba activates actb1/actb2/119020270 [ACTB_G1].
  The complex of parvb/parvg/parvaa + lims2/119018213 [LIMS1_2] + ilk/119005623 [ILK] activates actb1/actb2/119020270 [ACTB_G1] and arhgef6.
  arhgef6 activates rac2 group (rac2, rac3b, rac3a, 119009703 [RAC1], 119013251 [RAC1]) and cdc42l group (cdc42l, cdc42, 119016568 [CDC42], 119022281 [CDC42]).
  cdc42l group indirectly activates actb1/actb2/119020270 [ACTB_G1].
  rac2 group indirectly activates actb1/actb2/119020270 [ACTB_G1].
  actn4/actn1 activates actb1/actb2/119020270 [ACTB_G1].
  src/119020663 [SRC] activates pik3r2 group (pik3r2, pik3r3b, pik3r1, pik3cd, pik3ca, pik3cb, 119011069 [PIK3R1_2_3], 119019184 [PIK3R1_2_3], 119028110 [PIK3R1_2_3], 119011374 [PIK3CA_B_D], 119027583 [PIK3CA_B_D]).
  pik3r2 group indirectly activates akt1 group (akt1, akt3b, akt2, 119030830 [AKT], 119033152 [AKT]).
  akt1 group activates mtor by phosphorylation.
  ptk2aa/119005547 [PTK2] activates pik3r2 group.
  ilk/119005623 [ILK] inhibits gsk3ba by phosphorylation.
  ilk/119005623 [ILK] activates akt1 group by phosphorylation.
  gsk3ba inhibits ctnnb1/119016930 [CTNNB1] by phosphorylation.
  ctnnb1/119016930 [CTNNB1] indirectly activates ccnd1 group (ccnd1, ccndx, ccnd2a, ccnd3, 119025008 [CCND1], 119032712 [CCND2]).
  egf group (egf, vegfd, vegfc, hgfb, hgfa, igf1, pdgfba, pgfb, pdgfc, pdgfd, vegfaa, vegfba, vegfab, 119015500 [VEGFC_D], 119022093 [IGF1], 119014493 [PDGFA], 119021530 [PDGFA], 119012251 [PGF]) activates egfra group (egfra, erbb2, kdrl, flt1, flt4, igf1ra, kdr, met, pdgfra, pdgfrb, 119008592 [EGFR], 119017814 [IGF1R], 119031152 [PDGFRB]).
  egfra group binds nck2a.
  nck2a binds lims2/119018213 [LIMS1_2].

Genes
  119011374: phosphatidylinositol 4,5-bisphosphate 3-kinase catalytic subunit alpha isoform [K00922; EC 2.7.1.153]
  pik3cd (119023218): phosphatidylinositol 4,5-bisphosphate 3-kinase catalytic subunit delta isoform isoform X1 [K00922; EC 2.7.1.153]
  119027583: phosphatidylinositol 4,5-bisphosphate 3-kinase catalytic subunit alpha isoform-like [K00922; EC 2.7.1.153]
  pik3ca (119028004): phosphatidylinositol 4,5-bisphosphate 3-kinase catalytic subunit alpha isoform [K00922; EC 2.7.1.153]
  pik3cb (119033526): phosphatidylinositol 4,5-bisphosphate 3-kinase catalytic subunit beta isoform [K00922; EC 2.7.1.153]
  ctnnb1 (119006148): catenin beta 1 [K02105]
  119016930: catenin beta 1 [K02105]
  119011069: phosphatidylinositol 3-kinase regulatory subunit gamma-like isoform X1 [K02649]
  pik3r2 (119011087): phosphatidylinositol 3-kinase regulatory subunit beta [K02649]
  119019184: phosphatidylinositol 3-kinase regulatory subunit alpha-like isoform X1 [K02649]
  119028110: phosphatidylinositol 3-kinase regulatory subunit gamma-like isoform X1 [K02649]
  pik3r3b (119028425): phosphoinositide-3-kinase, regulatory subunit 3b (gamma) isoform X1 [K02649]
  pik3r1 (119029893): phosphatidylinositol 3-kinase regulatory subunit alpha isoform X1 [K02649]
  gsk3ba (119025321): glycogen synthase kinase-3 beta isoform X1 [K03083; EC 2.7.11.26]
  vwf (119023809): von Willebrand factor isoform X1 [K03900]
  fga (119027469): fibrinogen alpha chain isoform X1 [K03903]
  fgb (119027471): fibrinogen beta chain [K03904]
  fgg (119020016): fibrinogen gamma chain [K03905]
  119019512: complement C3-like [K03990]
  119021043: complement C3-like [K03990]
  119021685: LOW QUALITY PROTEIN: complement C3-like [K03990]
  119028201: complement C3-like isoform X1 [K03990]
  egf (119008156): pro-epidermal growth factor [K04357]
  119014493: platelet-derived growth factor subunit A [K04359]
  119021530: platelet-derived growth factor subunit A [K04359]
  119008592: melanoma receptor tyrosine-protein kinase-like [K04361; EC 2.7.10.1]
  egfra (119010740): epidermal growth factor receptor isoform X1 [K04361; EC 2.7.10.1]
  pdgfra (119028306): platelet-derived growth factor receptor alpha [K04363; EC 2.7.10.1]
  119009703: ras-related C3 botulinum toxin substrate 1 [K04392]
  119013251: ras-related C3 botulinum toxin substrate 1-like [K04392]
  cdc42l (119006392): cell division cycle 42, like [K04393]
  119016568: cell division control protein 42 homolog [K04393]
  cdc42 (119021034): cell division control protein 42 homolog isoform X1 [K04393]
  119022281: cell division control protein 42 homolog isoform X1 [K04393]
  flna (119022811): filamin-A isoform X1 [K04437]
  akt1 (119004679): RAC-alpha serine/threonine-protein kinase [K04456; EC 2.7.11.1]
  akt3b (119005804): RAC-gamma serine/threonine-protein kinase [K04456; EC 2.7.11.1]
  akt2 (119030658): RAC-beta serine/threonine-protein kinase [K04456; EC 2.7.11.1]
  119030830: RAC-beta serine/threonine-protein kinase-like isoform X1 [K04456; EC 2.7.11.1]
  119033152: RAC-gamma serine/threonine-protein kinase isoform X1 [K04456; EC 2.7.11.1]
  ccnd1 (119017665): G1/S-specific cyclin-D1 [K04503]
  119025008: G1/S-specific cyclin-D1 [K04503]
  thbs3a (119005860): thrombospondin-3a isoform X1 [K04659]
  119009246: thrombospondin-2-like [K04659]
  thbs4a (119019000): thrombospondin-4a [K04659]
  119028494: cartilage oligomeric matrix protein [K04659]
  thbs4b (119030006): thrombospondin-4-B [K04659]
  thbs2a (119034088): thrombospondin-2 isoform X1 [K04659]
  erbb2 (119009342): receptor tyrosine-protein kinase erbB-2 isoform X1 [K05083; EC 2.7.10.1]
  119017814: insulin-like growth factor 1 receptor isoform X1 [K05087; EC 2.7.10.1]
  igf1ra (119023710): insulin-like growth factor 1a receptor [K05087; EC 2.7.10.1]
  pdgfrb (119008149): platelet-derived growth factor receptor beta [K05089; EC 2.7.10.1]
  119031152: platelet-derived growth factor receptor beta-like isoform X1 [K05089; EC 2.7.10.1]
  kdrl (119007165): vascular endothelial growth factor receptor kdr-like [K05096; EC 2.7.10.1]
  flt1 (119008427): vascular endothelial growth factor receptor 1 isoform X1 [K05096; EC 2.7.10.1]
  flt4 (119007392): vascular endothelial growth factor receptor 3 isoform X1 [K05097; EC 2.7.10.1]
  kdr (119029058): vascular endothelial growth factor receptor 2 isoform X1 [K05098; EC 2.7.10.1]
  met (119024820): hepatocyte growth factor receptor [K05099; EC 2.7.10.1]
  vegfaa (119006668): vascular endothelial growth factor A-A isoform X1 [K05448]
  vegfba (119007531): vascular endothelial growth factor A [K05448]
  vegfab (119012338): vascular endothelial growth factor Ab isoform X1 [K05448]
  119015500: vascular endothelial growth factor C/D [K05449]
  vegfd (119018561): vascular endothelial growth factor D [K05449]
  vegfc (119028898): vascular endothelial growth factor C isoform X1 [K05449]
  pdgfc (119007900): platelet-derived growth factor C isoform X1 [K05450]
  pdgfd (119012997): platelet-derived growth factor D [K05450]
  119022093: insulin-like growth factor 1 [K05459]
  igf1 (119032208): insulin-like growth factor I [K05459]
  hgfb (119025110): hepatocyte growth factor [K05460]
  hgfa (119032739): hepatocyte growth factor a isoform X1 [K05460]
  lamc1 (119010637): laminin, gamma 1 [K05635]
  lamb1a (119024800): laminin, beta 1 [K05636]
  lamb1b (119032166): laminin, beta 1 [K05636]
  lama1 (119008584): laminin subunit alpha-1 isoform X1 [K05637]
  lama2 (119012430): laminin subunit alpha-2 isoform X1 [K05637]
  119023855: B-cadherin-like [K05689]
  119033129: B-cadherin-like [K05689]
  actb1 (119009432): actin, cytoplasmic 1 [K05692]
  actb2 (119013388): actin, cytoplasmic 2 [K05692]
  119020270: actin, non-muscle 6.2 isoform X1 [K05692]
  actn4 (119010626): alpha-actinin-4 isoform X1 [K05699]
  actn1 (119034495): alpha-actinin-1 isoform X1 [K05699]
  119009853: vinculin [K05700]
  119033678: vinculin-like isoform X1 [K05700]
  119020663: proto-oncogene tyrosine-protein kinase Src-like isoform X1 [K05704; EC 2.7.10.2]
  src (119023170): proto-oncogene tyrosine-protein kinase Src isoform X1 [K05704; EC 2.7.10.2]
  fn1b (119017996): fibronectin 1b [K05717]
  fn1a (119025589): fibronectin 1a [K05717]
  119011524: integrin alpha-L-like isoform X1 [K05718]
  zmp:0000001082 (119011746): integrin alpha-D isoform X1 [K05718]
  itgb1a (119008849): integrin beta-1a isoform X1 [K05719]
  119008997: integrin beta-1-like isoform X1 [K05719]
  119011166: integrin beta-1-like [K05719]
  119005547: focal adhesion kinase 1-like isoform X1 [K05725; EC 2.7.10.2]
  ptk2aa (119016611): protein tyrosine kinase 2aa isoform X1 [K05725; EC 2.7.10.2]
  arhgef6 (119007257): rho guanine nucleotide exchange factor 6 isoform X1 [K05729]
  pxnb (119019565): uncharacterized protein pxnb isoform X1 [K05760]
  119021403: proline-rich protein 36-like isoform X1 [K05760]
  119021404: paxillin-like isoform X1 [K05760]
  col1a1b (119010173): collagen, type I, alpha 1b isoform X1 [K06236]
  col1a1a (119014162): collagen, type I, alpha 1a [K06236]
  col1a2 (119015386): collagen alpha-2(I) chain isoform X1 [K06236]
  119011108: collagen alpha-4(IV) chain-like [K06237]
  119011109: collagen alpha-1(IV) chain-like [K06237]
  col4a2 (119025825): collagen alpha-2(IV) chain [K06237]
  col4a1 (119025826): collagen alpha-1(IV) chain isoform X1 [K06237]
  col4a6 (119026615): collagen alpha-6(IV) chain isoform X1 [K06237]
  col4a5 (119026617): collagen alpha-5(IV) chain isoform X1 [K06237]
  col4a3 (119032665): collagen alpha-5(IV) chain [K06237]
  col4a4 (119032678): collagen alpha-4(IV) chain isoform X1 [K06237]
  col6a4a (119006175): collagen alpha-6(VI) chain isoform X1 [K06238]
  119006178: collagen alpha-6(VI) chain-like isoform X1 [K06238]
  col6a2 (119011234): collagen alpha-2(VI) chain [K06238]
  col6a1 (119011405): collagen alpha-1(VI) chain [K06238]
  119022394: collagen alpha-4(VI) chain-like isoform X1 [K06238]
  col6a3 (119025332): uncharacterized protein col6a3 [K06238]
  119025593: collagen alpha-2(VI) chain-like isoform X1 [K06238]
  119011453: laminin, alpha 3/5 [K06240]
  lama5 (119023450): laminin, alpha 3/5 [K06240]
  lama4 (119012888): laminin, alpha 4 [K06241]
  lamb2l (119022643): laminin, beta 2 [K06243]
  lamb2 (119022644): laminin, beta 2 [K06243]
  119021750: laminin, beta 3 [K06244]
  lamb4 (119024038): laminin, beta 4 [K06245]
  lamc2 (119011475): laminin, gamma 2 [K06246]
  lamc3 (119029897): laminin, gamma 3 [K06247]
  chad (119009707): chondroadherin [K06248]
  reln (119024463): reelin [K06249; EC 3.4.21.-]
  vtna (119031079): vitronectin a [K06251]
  vtnb (119031395): vitronectin b [K06251]
  tnxba (119005406): tenascin [K06252]
  tnn (119010751): tenascin [K06252]
  tnr (119011362): tenascin [K06252]
  119017001: tenascin [K06252]
  tnc (119019907): tenascin [K06252]
  119027860: tenascin [K06252]
  zmp:0000000846 (119030553): tenascin [K06252]
  tln2a (119018729): talin-2a isoform X1 [K06271]
  tln2b (119024768): talin-2 isoform X1 [K06271]
  tln1 (119030598): talin-1 [K06271]
  119005623: integrin-linked protein kinase [K06272; EC 2.7.11.1]
  ilk (119031887): integrin-linked protein kinase [K06272; EC 2.7.11.1]
  parvb (119024556): beta-parvin isoform X1 [K06275]
  parvg (119024557): gamma-parvin [K06275]
  parvaa (119024606): parvin, alpha a [K06275]
  119010002: integrin alpha-M-like [K06461]
  119010003: integrin alpha-M-like [K06461]
  itgb2 (119025505): integrin beta-2 [K06464]
  itga2b (119014521): integrin alpha-IIb isoform X1 [K06476]
  itga1 (119029850): integrin alpha-1 [K06480]
  itga2.2 (119020080): integrin alpha-2 [K06481]
  itga3b (119009666): integrin alpha-3b [K06482]
  119014782: integrin alpha-3-like isoform X1 [K06482]
  itga4 (119025755): integrin alpha-4 [K06483]
  119021715: integrin alpha-5-like [K06484]
  itga5 (119022620): integrin alpha-5 [K06484]
  119007073: integrin alpha-6-like [K06485]
  itga6b (119011470): integrin alpha-6b isoform X1 [K06485]
  itga6a (119025394): integrin alpha-6 isoform X1 [K06485]
  itgav (119025556): integrin alpha-V [K06487]
  itgb3b (119009414): integrin beta-3b [K06493]
  itgb3a (119013406): integrin beta-3a [K06493]
  itgb4 (119010375): integrin beta-4 isoform X1 [K06525]
  vcam1b (119027994): vascular cell adhesion molecule 1 [K06527]
  itga7 (119021546): integrin alpha-7 isoform X1 [K06583]
  itga8 (119005871): integrin alpha-8 [K06584]
  itga9 (119034121): integrin alpha-9 [K06585]
  itga10 (119005476): integrin alpha-10 [K06586]
  itga11a (119017709): integrin alpha-11a isoform X1 [K06587]
  itgb5 (119026522): integrin beta-5 isoform X1 [K06588]
  itgb6 (119018590): integrin beta-6 [K06589]
  itgb8 (119017203): integrin beta-8 isoform X1 [K06591]
  119026754: nephronectin [K06824]
  npnta (119029009): nephronectin [K06824]
  fbn1 (119017535): fibrillin-1 [K06825]
  mtor (119022895): serine/threonine-protein kinase mTOR isoform X1 [K07203; EC 2.7.11.1]
  rac2 (119026213): ras-related C3 botulinum toxin substrate 2 [K07860]
  rac3b (119009654): ras-related C3 botulinum toxin substrate 3b [K07861]
  rac3a (119013630): ras-related C3 botulinum toxin substrate 3a [K07861]
  col9a2 (119015547): collagen alpha-2(IX) chain [K08131]
  119016840: collagen type IX alpha [K08131]
  col9a3 (119023247): collagen alpha-3(IX) chain isoform X1 [K08131]
  col9a1a (119025561): collagen, type IX, alpha 1a [K08131]
  119033439: collagen type IX alpha [K08131]
  ccndx (119013794): cyclin Dx [K10151]
  ccnd2a (119023886): G1/S-specific cyclin-D2a [K10151]
  119032712: G1/S-specific cyclin-D2 [K10151]
  ccnd3 (119020831): G1/S-specific cyclin-D3 isoform X1 [K10152]
  tgfb1a (119009263): transforming growth factor, beta 1a isoform X1 [K13375]
  119004792: thrombospondin 1 [K16857]
  thbs1b (119012924): thrombospondin-1 [K16857]
  pgfb (119005031): placenta growth factor isoform X1 [K16859]
  119012251: placenta growth factor [K16859]
  fermt1 (119013048): fermitin family homolog 1 [K17082]
  fermt2 (119004652): fermitin family homolog 2 isoform X1 [K17083]
  fermt3b (119008096): fermitin family homolog 3b [K17084]
  pdgfba (119028330): transcription factor SPT20 homolog isoform X1 [K17386]
  col2a1b (119021304): collagen type II alpha [K19719]
  col2a1a (119022540): collagen type II alpha [K19719]
  nck2a (119025913): NCK adaptor protein 2 [K19862]
  119018213: LIM and senescent cell antigen-like-containing domain protein 1 isoform X1 [K23354]
  lims2 (119026027): LIM and senescent cell antigen-like-containing domain protein 2 isoform X1 [K23354]
  fras1 (119020219): extracelluar matrix protein FRAS1 [K23379]
  frem2b (119008905): FRAS1-related extracelluar matrix protein 1/2 [K23380]
  frem1a (119027842): FRAS1-related extracelluar matrix protein 1/2 [K23380]
  frem1b (119028815): FRAS1-related extracelluar matrix protein 1/2 [K23380]
  119031896: FRAS1-related extracelluar matrix protein 1/2 [K23380]
  flnba (119020389): filamin-B isoform X1 [K27392]

The pathway described above: Integrin signaling - Acanthopagrus latus (yellowfin seabream)
KEGG pathway alat04518
